Photosynthesis > photophosphorylation > chlororespiration > NADH dehydrogenase-like (NDH) complex > electron donor-binding subcomplex E > component NdhS
Triticum turgidum, MapMan bin assignment (PLAZA 5.0)

Identifier: 1.1.8.1.5.1
Parent bin: Photosynthesis > photophosphorylation > chlororespiration > NADH dehydrogenase-like (NDH) complex > electron donor-binding subcomplex E

Genes assigned to this bin (2):
- TRITD1Av1G039640
- TRITD1Bv1G052110
